One subsystem of EMBL GEMs Flavobacterium cauense R2A 7, a genome-scale metabolic model of Flavobacterium cauense R2A 7: 30 reactions and 9 genes.
The model file names no subsystems; reactions are grouped by the subsystem or pathway that their identifiers have in BiGG, VMH, KEGG or MetaCyc, so a group may be only a fragment of its pathway.

1. Acetaldehyde reversible transport
   Acetaldehyde [extracellular space] <=> Acetaldehyde [cytosol]
   Genes: none (spontaneous)

2. L arganine reversible transport via proton symport
   L-Arginine [extracellular space] + H+ [extracellular space] => L-Arginine [cytosol] + H+ [cytosol]
   Genes: WP_023571100.1

3. ARGtiDF
   L-Arginine [extracellular space] <=> L-Arginine [cytosol]
   Genes: WP_023571100.1

4. CO2 transporter via diffusion
   CO2 [extracellular space] <=> CO2 [cytosol]
   Genes: none (spontaneous)

5. Deoxyadenosine transport in via proton symport
   Deoxyadenosine [extracellular space] + H+ [extracellular space] => Deoxyadenosine [cytosol] + H+ [cytosol]
   Genes: WP_023571175.1

6. Deoxycytidine transport in via proton symport
   Deoxycytidine [extracellular space] + H+ [extracellular space] => Deoxycytidine [cytosol] + H+ [cytosol]
   Genes: WP_023571175.1

7. Deoxyguanosine transport in via proton symport
   Deoxyguanosine [extracellular space] + H+ [extracellular space] => Deoxyguanosine [cytosol] + H+ [cytosol]
   Genes: WP_023571175.1

8. Deoxyinosine transport in via proton symport
   Deoxyinosine [extracellular space] + H+ [extracellular space] => Deoxyinosine [cytosol] + H+ [cytosol]
   Genes: WP_023571175.1

9. D lactate transport via proton symport
   H+ [extracellular space] + D-Lactate [extracellular space] <=> H+ [cytosol] + D-Lactate [cytosol]

10. Deoxyuridine transport in via proton symport
   Deoxyuridine [extracellular space] + H+ [extracellular space] => Deoxyuridine [cytosol] + H+ [cytosol]
   Genes: WP_023571175.1

11. Ethanolamine transport via diffusion  extracellular
   Ethanolamine [extracellular space] <=> Ethanolamine [cytosol]

12. D-glucose transport in via proton symport
   D-Glucose [extracellular space] + H+ [extracellular space] => D-Glucose [cytosol] + H+ [cytosol]
   Genes: WP_023571944.1

13. Glyceraldehyde facilitated diffusion
   D-Glyceraldehyde [extracellular space] <=> D-Glyceraldehyde [cytosol]

14. Guanosine transport in via proton symport
   Guanosine [extracellular space] + H+ [extracellular space] => Guanosine [cytosol] + H+ [cytosol]
   Genes: WP_023571175.1

15. H2O transport via diffusion
   H2O [extracellular space] <=> H2O [cytosol]
   Genes: WP_023570225.1 (can also be spontaneous)

16. H2St
   Hydrogen sulfide [extracellular space] <=> Hydrogen sulfide [cytosol]
   Genes: none (spontaneous)

17. Potassium reversible transport  via proton symport
   H+ [extracellular space] + Potassium [extracellular space] => H+ [cytosol] + Potassium [cytosol]
   Genes: WP_023571861.1

18. L lactate reversible transport via proton symport
   H+ [extracellular space] + L-Lactate [extracellular space] <=> H+ [cytosol] + L-Lactate [cytosol]

19. LYStiDF
   L-Lysine [extracellular space] <=> L-Lysine [cytosol]
   Genes: WP_023571100.1

20. Ammonia reversible transport
   Ammonium [extracellular space] <=> Ammonium [cytosol]
   Genes: none (spontaneous)

21. O2 transport  diffusion
   O2 [extracellular space] <=> O2 [cytosol]
   Genes: none (spontaneous)

22. Phosphate reversible transport via symport
   H+ [extracellular space] + Phosphate [extracellular space] <=> H+ [cytosol] + Phosphate [cytosol]
   Genes: WP_023571238.1

23. Pyridoxine transport via diffusion
   Pyridoxine [extracellular space] <=> Pyridoxine [cytosol]

24. Spermidine transport out via proton antiport
   Spermidine [cytosol] + H+ [extracellular space] => H+ [cytosol] + Spermidine [extracellular space]
   Genes: WP_035116978.1

25. Succinate transport via proton symport
   H+ [extracellular space] + Succinate [extracellular space] <=> H+ [cytosol] + Succinate [cytosol]
   Genes: WP_023569475.1

26. Thiamine transport in via proton symport
   H+ [extracellular space] + Thiamin [extracellular space] => H+ [cytosol] + Thiamin [cytosol]

27. Uridine transport in via proton symport
   H+ [extracellular space] + Uridine [extracellular space] => H+ [cytosol] + Uridine [cytosol]
   Genes: WP_023571175.1

28. Xanthosine transport in via proton symport
   H+ [extracellular space] + Xanthosine [extracellular space] <=> H+ [cytosol] + Xanthosine [cytosol]
   Genes: WP_023571175.1

29. Ornithine transport via diffusion
   Ornithine [extracellular space] <=> Ornithine [cytosol]
   Genes: WP_023571100.1

30. Putrescine/ornithine antiporter
   Ornithine [cytosol] + Putrescine [extracellular space] <=> Putrescine [cytosol] + Ornithine [extracellular space]
   Genes: WP_035117724.1

Genes: WP_023571100.1, WP_023571175.1, WP_023571944.1, WP_023570225.1, WP_023571861.1, WP_023571238.1, WP_035117724.1, WP_035116978.1, WP_023569475.1

Subsystem: Transport, extracellular